A KEGG organism pathway
Organism: Phyllostomus discolor (pale spear-nosed bat) (Eukaryotes > Animals > Mammals > Chiroptera)
The steps and any description are KEGG's general ones. This genome's genes are matched to them by orthology.

[Genes]
TYRO3 (114493378): tyrosine-protein kinase receptor TYRO3 [K05116; EC 2.7.10.1]
114515317: C-type lectin domain family 4 member L/M [K06563]
PHB1 (114504101): prohibitin [K17080]
114510290: hepatitis A virus cellular receptor 1 [K20413]
HAVCR1 (114510291): hepatitis A virus cellular receptor 1 [K20413]
MXRA8 (114496764): matrix remodeling-associated protein 8 [K24402]

This pathway is Virion - Flavivirus and Alphavirus - Phyllostomus discolor (pale spear-nosed bat).
KEGG pathway pdic03264
Class: Genetic Information Processing > Information processing in viruses
